Citrate cycle (TCA cycle) - Stutzerimonas stutzeri CCUG 29243
KEGG pathway psc00020
Organism: Stutzerimonas stutzeri CCUG 29243 (Prokaryotes > Bacteria > other Gammaproteobacteria > Stutzerimonas)
Derived from the reference map by orthology, which does not show that the pathway is active here.
Class: Metabolism > Carbohydrate metabolism

Citrate cycle (TCA cycle, Krebs cycle) (module M00009, complete in this genome):
1. Acetyl-CoA + Oxaloacetate <=> Citrate. Citrate + CoA <=> Acetyl-CoA + H2O + Oxaloacetate (R00351, EC 2.3.3.1, 2.3.3.5). Catalysed by citrate synthase: gltA (A458_11495); 2-methylcitrate synthase: A458_10625.
2. Citrate <=> Isocitrate. Citrate <=> cis-Aconitate + H2O (R01325, EC 4.2.1.3). Catalysed by aconitate hydratase: A458_11605; aconitate hydratase 2 / 2-methylisocitrate dehydratase: A458_10570. Then: Isocitrate <=> cis-Aconitate + H2O (R01900, EC 4.2.1.3). Catalysed by aconitate hydratase: A458_11605; aconitate hydratase 2 / 2-methylisocitrate dehydratase: A458_10570. Alternatively: Citrate <=> Isocitrate (R01324, EC 4.2.1.3). Catalysed by aconitate hydratase: A458_11605; aconitate hydratase 2 / 2-methylisocitrate dehydratase: A458_10570.
3. Isocitrate => 2-Oxoglutarate. Isocitrate + NADP+ <=> Oxalosuccinate + NADPH + H+ (R01899, EC 1.1.1.42). Catalysed by isocitrate dehydrogenase: A458_09275, A458_09280. Then: Oxalosuccinate <=> 2-Oxoglutarate + CO2 (R00268, EC 1.1.1.42). Catalysed by isocitrate dehydrogenase: A458_09275, A458_09280. Alternatively: Isocitrate + NADP+ <=> 2-Oxoglutarate + CO2 + NADPH + H+ (R00267, EC 1.1.1.42). Catalysed by isocitrate dehydrogenase: A458_09275, A458_09280.
4. 2-Oxoglutarate + Enzyme N6-(lipoyl)lysine => [Dihydrolipoyllysine-residue succinyltransferase] S-succinyldihydrolipoyllysine. 2-Oxoglutarate + Thiamin diphosphate <=> 3-Carboxy-1-hydroxypropyl-ThPP + CO2 (R00621, EC 1.2.4.2). Catalysed by 2-oxoglutarate dehydrogenase E1 component: sucA (A458_11470). Then: 3-Carboxy-1-hydroxypropyl-ThPP + Enzyme N6-(lipoyl)lysine <=> [Dihydrolipoyllysine-residue succinyltransferase] S-succinyldihydrolipoyllysine + Thiamin diphosphate (R03316, EC 1.2.4.2). Catalysed by 2-oxoglutarate dehydrogenase E1 component: sucA. Alternatively: 2-Oxoglutarate + Enzyme N6-(lipoyl)lysine <=> [Dihydrolipoyllysine-residue succinyltransferase] S-succinyldihydrolipoyllysine + CO2 (R01700, EC 1.2.4.2). Catalysed by 2-oxoglutarate dehydrogenase E1 component: sucA.
5. [Dihydrolipoyllysine-residue succinyltransferase] S-succinyldihydrolipoyllysine <=> Succinyl-CoA + Enzyme N6-(dihydrolipoyl)lysine. Succinyl-CoA + Enzyme N6-(dihydrolipoyl)lysine <=> CoA + [Dihydrolipoyllysine-residue succinyltransferase] S-succinyldihydrolipoyllysine (R02570, EC 2.3.1.61). Catalysed by 2-oxoglutarate dehydrogenase E2 component (dihydrolipoamide succinyltransferase): A458_11465.
6. Enzyme N6-(dihydrolipoyl)lysine <=> Enzyme N6-(lipoyl)lysine. Enzyme N6-(dihydrolipoyl)lysine + NAD+ <=> Enzyme N6-(lipoyl)lysine + NADH + H+ (R07618, EC 1.8.1.4). Catalysed by dihydrolipoyl dehydrogenase: A458_11460.
7. Succinyl-CoA <=> Succinate. ATP + Succinate + CoA <=> ADP + Orthophosphate + Succinyl-CoA (R00405, EC 6.2.1.5). Catalysed by succinyl-CoA synthetase alpha subunit: A458_11450; succinyl-CoA synthetase beta subunit: sucC (A458_11455). Alternatively: Succinyl-CoA + Acetate <=> Acetyl-CoA + Succinate (R10343, EC 2.8.3.18). Catalysed by succinyl-CoA:acetate CoA-transferase: A458_02755, A458_14655.
8. Succinate <=> Fumarate. Quinone + Succinate <=> Hydroquinone + Fumarate (R02164, EC 1.3.5.1). Catalysed by succinate dehydrogenase flavoprotein subunit: sdhA (A458_11480); succinate dehydrogenase iron-sulfur subunit: sdhB (A458_11475); succinate dehydrogenase cytochrome b subunit: A458_11490; succinate dehydrogenase membrane anchor subunit: A458_11485.
9. Fumarate <=> (S)-Malate. (S)-Malate <=> Fumarate + H2O (R01082, EC 4.2.1.2). Catalysed by fumarate hydratase, class I: A458_16015; fumarate hydratase, class II: A458_12300.
10. (S)-Malate => Oxaloacetate. (S)-Malate + Quinone <=> Oxaloacetate + Hydroquinone (R00361, EC 1.1.5.4). Catalysed by malate dehydrogenase (quinone): A458_16235.

Pyruvate oxidation, pyruvate => acetyl-CoA (module M00307, complete in this genome):
1. Pyruvate + Thiamin diphosphate => 2-(alpha-Hydroxyethyl)thiamine diphosphate. Pyruvate + Thiamin diphosphate <=> 2-(alpha-Hydroxyethyl)thiamine diphosphate + CO2 (R00014, EC 1.2.4.1). Catalysed by pyruvate dehydrogenase E1 component: aceE (A458_02200).
2. 2-(alpha-Hydroxyethyl)thiamine diphosphate + Enzyme N6-(lipoyl)lysine <=> [Dihydrolipoyllysine-residue acetyltransferase] S-acetyldihydrolipoyllysine + Thiamin diphosphate (R03270, EC 1.2.4.1). Catalysed by pyruvate dehydrogenase E1 component: aceE.
3. [Dihydrolipoyllysine-residue acetyltransferase] S-acetyldihydrolipoyllysine <=> Acetyl-CoA + Enzyme N6-(dihydrolipoyl)lysine. Acetyl-CoA + Enzyme N6-(dihydrolipoyl)lysine <=> CoA + [Dihydrolipoyllysine-residue acetyltransferase] S-acetyldihydrolipoyllysine (R02569, EC 2.3.1.12). Catalysed by pyruvate dehydrogenase E2 component (dihydrolipoyllysine-residue acetyltransferase): aceF (A458_02195).
  Alternative to steps 1-3: Pyruvate => Acetyl-CoA. Pyruvate + CoA + NAD+ <=> Acetyl-CoA + CO2 + NADH + H+ (R00209, EC 1.2.1.104). Catalysed by pyruvate dehydrogenase E1 component: aceE; dihydrolipoyl dehydrogenase: A458_11460; pyruvate dehydrogenase E2 component (dihydrolipoyllysine-residue acetyltransferase): aceF.
4. Enzyme N6-(dihydrolipoyl)lysine <=> Enzyme N6-(lipoyl)lysine. Reaction R07618 (A458_11460), as in step 6 of module M00009.

Further reactions:
  Oxaloacetate => Phosphoenolpyruvate. ATP + Oxaloacetate <=> ADP + Phosphoenolpyruvate + CO2 (R00341, EC 4.1.1.49). Catalysed by phosphoenolpyruvate carboxykinase (ATP): A458_19965.
  Pyruvate => Oxaloacetate. ATP + Pyruvate + HCO3- <=> ADP + Orthophosphate + Oxaloacetate (R00344, EC 6.4.1.1). Catalysed by pyruvate carboxylase subunit A: A458_20355; pyruvate carboxylase subunit B: A458_20350.

Modules complete in this genome:
  Citrate cycle, first carbon oxidation, oxaloacetate => 2-oxoglutarate (M00010)
  Citrate cycle, second carbon oxidation, 2-oxoglutarate => oxaloacetate (M00011)
  Gluconeogenesis, oxaloacetate => fructose-6P (M00003)
  Citrate cycle (TCA cycle, Krebs cycle) (M00009)
  Pyruvate oxidation, pyruvate => acetyl-CoA (M00307)
  Methylcitrate cycle (M00982)
